EMBL GEMs Moorella thermoacetica ATCC 39073: Energy Metabolism
Organism: Moorella thermoacetica ATCC 39073
9 reactions and 10 genes.
The model file names no subsystems; reactions are grouped by the subsystem or pathway that their identifiers have in BiGG, VMH, KEGG or MetaCyc, so a group may be only a fragment of its pathway.

1. Quinon:iron(III) oxidoreductase
   2 Fe3+ [extracellular space] + Ubiquinol [cytosol] => 2 Fe2+ [extracellular space] + 2 H+ [extracellular space] + Ubiquinone [cytosol]

2. Flavodoxin : nadp reductase
   2 Flavodoxin reduced + H+ + NADH + 2 NADP+ <=> 2 Flavodoxin semi oxidized + NAD+ + 2 NADPH  (cytosol)
   Genes: YP_430731.1 and YP_431144.1

3. NADH dehydrogenase
   3 H+ [cytosol] + NADH [cytosol] + Ubiquinone [cytosol] => NAD+ [cytosol] + 2 H+ [extracellular space] + Ubiquinol [cytosol]
   Genes: YP_430563.1 or YP_430564.1

4. Ferredoxin : nadp reductase
   H+ + NADH + 2 NADP+ + Ferredoxin (reduced form 4:2) => NAD+ + 2 NADPH + Ferredoxin (oxidized form 4:2)  (cytosol)
   Genes: YP_430731.1 and YP_431144.1

5. Ferredoxin NADPH linked hydrogenase
   2 H2 + NADP+ + Ferredoxin (oxidized form 4:2) <=> 3 H+ + NADPH + Ferredoxin (reduced form 4:2)  (cytosol)
   Genes: YP_430562.1 and YP_430563.1 and YP_430564.1

6. Ferredoxin NADH linked hydrogenase
   3 H+ + NADH + Ferredoxin (reduced form 4:2) => 2 H2 + NAD+ + Ferredoxin (oxidized form 4:2)  (cytosol)
   Genes: YP_430562.1 and YP_430563.1 and YP_430564.1

7. NAD:FAD oxidoreductase
   FADH2 + 2 NAD+ + Ferredoxin (reduced form 4:2) <=> FAD + 2 NADH + Ferredoxin (oxidized form 4:2)  (cytosol)
   Genes: YP_428940.1 and YP_428941.1

8. Rubredoxin oxidoreductase
   NADH + 2 Rubredoxin oxidized => H+ + NAD+ + 2 Rubredoxin reduced  (cytosol)
   Genes: YP_430141.1 and YP_430286.1

9. Rubredoxin oxygen reductase
   4 H+ + O2 + 4 Rubredoxin reduced => 2 H2O + 4 Rubredoxin oxidized  (cytosol)
   Genes: YP_430141.1 and YP_430144.1

Genes: YP_430731.1, YP_431144.1, YP_430562.1, YP_430563.1, YP_430564.1, YP_428940.1, YP_428941.1, YP_430141.1, YP_430286.1, YP_430144.1